Butanoate metabolism in Xanthomonas phaseoli pv. manihotis str. CIO151
Subsystem of Xam_Biomass&Xanthan(completed_mar15)_model (davidoctaviobotero/Xpm_metabolic_model), a genome-scale metabolic model of Xanthomonas phaseoli pv. manihotis str. CIO151. It holds 3 reactions and 7 genes.
The model file names no subsystems; reactions are grouped by the subsystem or pathway that their identifiers have in BiGG, VMH, KEGG or MetaCyc, so a group may be only a fragment of its pathway.

reaction | equation | compartment | EC | gene rule | PMID
2-Acetolactate pyruvate-lyase (carboxylating), chloroplast | (S)-2-Acetolactate + Thiamine diphosphate <-> 2-(alpha-Hydroxyethyl)thiamine diphosphate + Pyruvate | cytosol | 2.2.1.6 | (unknown gene and 1185660.4.peg.3281) or 1185660.4.peg.3282 | -
3-HYDROXYBUTYRATE-DEHYDROGENASE-RXN | Acetoacetate + H+ + NADH <-> (R)-3-Hydroxybutanoate + NAD+ | cytosol | 1.1.1.30 | 1185660.4.peg.2357 | -
HCO3 equilibration reaction | CO2 + H2O <-> H+ + Bicarbonate | cytosol | 4.2.1.1 | 1185660.4.peg.1437 or 1185660.4.peg.1327 or 1185660.4.peg.4248 or 1185660.4.peg.1462 | -